Non-phosphorylated Entner-Doudoroff pathway in Thermoflexus hugenholtzii

Genome GCF_018771565.1 (Chloroflexota); 8 of 11 orthologous groups present.

- Gdh, Glucose 1-dehydrogenase (COG1063; EC 1.1.1.47): KNN16_RS01975 (WP_303898411.1, 319 aa), KNN16_RS02765 (WP_303898631.1, 341 aa), KNN16_RS03695 (WP_303898942.1, 346 aa), KNN16_RS03935 (WP_299282891.1, 342 aa), KNN16_RS03940 (WP_303899048.1, 400 aa), KNN16_RS10955 (WP_299288730.1, 345 aa)
- Gld, Glucose 1-dehydrogenase (COG2303; EC 1.1.5.9): KNN16_RS03540 (WP_303898877.1, 436 aa)
- GntF, Gluconate kinase (COG1070; EC 2.7.1.12): KNN16_RS02625 (WP_303898592.1, 494 aa), KNN16_RS03910 (WP_303899035.1, 504 aa), KNN16_RS05010 (WP_303899505.1, 508 aa), KNN16_RS06130 (WP_303900018.1, 421 aa), KNN16_RS06135 (WP_303900021.1, 96 aa)
- Gad, Gluconate dehydratase (COG4948; EC 4.2.1.39): KNN16_RS12595 (WP_299286836.1, 369 aa)
- CutA, Glyceraldehyde dehydrogenase large chain (COG1529; EC 1.2.99.8): KNN16_RS00075 (WP_303897949.1, 783 aa), KNN16_RS03660 (WP_303898927.1, 1012 aa), KNN16_RS05350 (WP_303899648.1, 784 aa), KNN16_RS06150 (WP_303900030.1, 764 aa), KNN16_RS10790 (WP_303896868.1, 741 aa)
- CutB, Glyceraldehyde dehydrogenase medium chain (COG1319; EC 1.2.99.8): KNN16_RS00085 (WP_303897952.1, 294 aa), KNN16_RS05355 (WP_299284331.1, 287 aa), KNN16_RS08025 (WP_303896245.1, 302 aa), KNN16_RS10785 (WP_303896866.1, 487 aa)
- CutC, Glyceraldehyde dehydrogenase small chain (COG2080; EC 1.2.99.8): KNN16_RS00080 (WP_303897950.1, 184 aa), KNN16_RS03660 (WP_303898927.1, 1012 aa), KNN16_RS05345 (WP_303899645.1, 158 aa), KNN16_RS10785 (WP_303896866.1, 487 aa)
- GckA, Glycerate 2-kinase (COG2379; EC 2.7.1.165): KNN16_RS10315 (WP_303896757.1, 450 aa)
Not found in this genome: Gnl (COG3386), GntK (COG3265), GarK (COG1929)
